A KEGG organism pathway
Organism: Turneriella parva (Prokaryotes > Bacteria > Spirochaetota > Turneriella)
The steps and any description are KEGG's general ones. This genome's genes are matched to them by orthology.

Reaction sequence 1
(1) Pyruvate + Thiamin diphosphate => 2-(alpha-Hydroxyethyl)thiamine diphosphate. Pyruvate + Thiamin diphosphate <=> 2-(alpha-Hydroxyethyl)thiamine diphosphate + CO2 (R00014, EC 1.2.4.1). Catalysed by pyruvate dehydrogenase E1 component subunit alpha: Turpa_3291; pyruvate dehydrogenase E1 component subunit beta: Turpa_1400.
(2) 2-(alpha-Hydroxyethyl)thiamine diphosphate + Enzyme N6-(lipoyl)lysine <=> [Dihydrolipoyllysine-residue acetyltransferase] S-acetyldihydrolipoyllysine + Thiamin diphosphate (R03270, EC 1.2.4.1). Catalysed by pyruvate dehydrogenase E1 component subunit alpha: Turpa_3291; pyruvate dehydrogenase E1 component subunit beta: Turpa_1400.
(3) [Dihydrolipoyllysine-residue acetyltransferase] S-acetyldihydrolipoyllysine <=> Acetyl-CoA + Enzyme N6-(dihydrolipoyl)lysine. Acetyl-CoA + Enzyme N6-(dihydrolipoyl)lysine <=> CoA + [Dihydrolipoyllysine-residue acetyltransferase] S-acetyldihydrolipoyllysine (R02569, EC 2.3.1.12). Catalysed by pyruvate dehydrogenase E2 component (dihydrolipoyllysine-residue acetyltransferase): Turpa_2777.
* Alternative to steps 1-3: Pyruvate => Acetyl-CoA. Pyruvate + CoA + NAD+ <=> Acetyl-CoA + CO2 + NADH + H+ (R00209, EC 1.2.1.104). Catalysed by pyruvate dehydrogenase E1 component subunit alpha: Turpa_3291; pyruvate dehydrogenase E1 component subunit beta: Turpa_1400; dihydrolipoyl dehydrogenase: Turpa_1162, Turpa_2440; pyruvate dehydrogenase E2 component (dihydrolipoyllysine-residue acetyltransferase): Turpa_2777. Alternatively: 2 Reduced ferredoxin + Acetyl-CoA + CO2 + 2 H+ <=> 2 Oxidized ferredoxin + Pyruvate + CoA (R01196, EC 1.2.7.11). Catalysed by 2-oxoglutarate/2-oxoacid ferredoxin oxidoreductase subunit alpha: Turpa_2346; 2-oxoglutarate/2-oxoacid ferredoxin oxidoreductase subunit beta: Turpa_2347.
(4) Enzyme N6-(dihydrolipoyl)lysine <=> Enzyme N6-(lipoyl)lysine. Enzyme N6-(dihydrolipoyl)lysine + NAD+ <=> Enzyme N6-(lipoyl)lysine + NADH + H+ (R07618, EC 1.8.1.4). Catalysed by dihydrolipoyl dehydrogenase: Turpa_1162, Turpa_2440.

Reaction sequence 2
(1) Phosphoenolpyruvate + CO2 => Oxaloacetate. Orthophosphate + Oxaloacetate <=> H2O + Phosphoenolpyruvate + CO2 (R00345, EC 4.1.1.31). Catalysed by phosphoenolpyruvate carboxylase: Turpa_0185.
(2) Oxaloacetate <=> (S)-Malate. (S)-Malate + NAD+ <=> Oxaloacetate + NADH + H+ (R00342, EC 1.1.1.37). Catalysed by malate dehydrogenase: Turpa_0360.

Further reactions
* Pyruvate <=> Phosphoenolpyruvate. ATP + Pyruvate + Orthophosphate <=> AMP + Phosphoenolpyruvate + Diphosphate (R00206, EC 2.7.9.1). Catalysed by pyruvate, orthophosphate dikinase: Turpa_1824.
* Acetyl phosphate <=> Acetate. ATP + Acetate <=> ADP + Acetyl phosphate (R00315, EC 2.7.2.1). Catalysed by acetate kinase: Turpa_0644.
* Phosphoenolpyruvate => Pyruvate. ATP + Pyruvate <=> ADP + Phosphoenolpyruvate (R00200, EC 2.7.1.40). Catalysed by pyruvate kinase: Turpa_3109.
* Acetyl phosphate => Acetate. Acetyl phosphate + H2O <=> Acetate + Orthophosphate (R00317, EC 3.6.1.7). Catalysed by acylphosphatase: Turpa_1934.
* Acetate <=> Acetyl adenylate. ATP + Acetate <=> Diphosphate + Acetyl adenylate (R00316, EC 6.2.1.1). Catalysed by acetyl-CoA synthetase: Turpa_1897, Turpa_3038.
* Acetyl adenylate <=> Acetyl-CoA. Acetyl adenylate + CoA <=> AMP + Acetyl-CoA (R00236, EC 6.2.1.1). Catalysed by acetyl-CoA synthetase: Turpa_1897, Turpa_3038.
* Acetyl-CoA => Acetoacetyl-CoA. 2 Acetyl-CoA <=> CoA + Acetoacetyl-CoA (R00238, EC 2.3.1.9). Catalysed by acetyl-CoA C-acetyltransferase: Turpa_1949, Turpa_2767, Turpa_3630, Turpa_3631, Turpa_3979.
* Acetyl-CoA => (S)-Malate. (S)-Malate + CoA <=> Acetyl-CoA + H2O + Glyoxylate (R00472, EC 2.3.3.9). Catalysed by malate synthase: Turpa_1324.
* (S)-Malate <=> Pyruvate. (S)-Malate + NAD+ <=> Pyruvate + CO2 + NADH + H+ (R00214, EC 1.1.1.38). Catalysed by malate dehydrogenase (oxaloacetate-decarboxylating): Turpa_1867.
* Acetyl-CoA => Malonyl-CoA. ATP + Acetyl-CoA + HCO3- <=> ADP + Orthophosphate + Malonyl-CoA (R00742, EC 6.4.1.2). Catalysed by acetyl-CoA carboxylase, biotin carboxylase subunit: Turpa_1779.
* Acetyl-CoA => alpha-Isopropylmalate. alpha-Isopropylmalate + CoA <=> Acetyl-CoA + 3-Methyl-2-oxobutanoic acid + H2O (R01213, EC 2.3.3.13). Catalysed by 2-isopropylmalate synthase: Turpa_3611.
* Phosphoenolpyruvate => Pyruvate. Nucleoside triphosphate + Pyruvate <=> NDP + Phosphoenolpyruvate (R02320, EC 2.7.1.40). Catalysed by pyruvate kinase: Turpa_3109.
* Oxaloacetate <=> Phosphoenolpyruvate. GTP + Oxaloacetate <=> GDP + Phosphoenolpyruvate + CO2 (R00431, EC 4.1.1.32). Catalysed by phosphoenolpyruvate carboxykinase (GTP): Turpa_2824.
* Oxaloacetate <=> Phosphoenolpyruvate. ITP + Oxaloacetate <=> IDP + Phosphoenolpyruvate + CO2 (R00726, EC 4.1.1.32). Catalysed by phosphoenolpyruvate carboxykinase (GTP): Turpa_2824.
* (S)-Malate <=> Fumarate. (S)-Malate <=> Fumarate + H2O (R01082, EC 4.2.1.2). Catalysed by fumarate hydratase, class I: Turpa_3779.
* (S)-Malate <=> Oxaloacetate. (S)-Malate + FAD <=> Oxaloacetate + FADH2 (R01257, EC 1.1.5.4). Catalysed by malate dehydrogenase (quinone): Turpa_3086.
* Acetaldehyde <=> Acetate. Acetaldehyde + NAD+ + H2O <=> Acetate + NADH + H+ (R00710, EC 1.2.1.3). Catalysed by aldehyde dehydrogenase (NAD+): Turpa_0510, Turpa_2928.
* (R)-S-Lactoylglutathione => (R)-Lactate. (R)-S-Lactoylglutathione + H2O <=> Glutathione + (R)-Lactate (R01736, EC 3.1.2.6). Catalysed by hydroxyacylglutathione hydrolase: Turpa_3802.
* (R)-S-Lactoylglutathione <=> Methylglyoxal. (R)-S-Lactoylglutathione <=> Glutathione + Methylglyoxal (R02530, EC 4.4.1.5). Catalysed by lactoylglutathione lyase: Turpa_1056, Turpa_2460.

Name of this pathway: Pyruvate metabolism - Turneriella parva
KEGG pathway tpx00620
Class: Metabolism > Carbohydrate metabolism

Modules complete in this genome
* CAM (Crassulacean acid metabolism), dark (M00168)
* Pyruvate oxidation, pyruvate => acetyl-CoA (M00307)
